UMP biosynthesis via salvage pathway in Allostigmatella erecta

Class: Pyrimidine metabolism. Proteins placed by automatic annotation (unreviewed entries).

Sub-pathway: UMP from uracil
Step 1 of 1: uracil phosphoribosyltransferase (EC 2.4.2.9). Genes: upp (SAMN05443639_11025, A0A1I0KBI8)
  UMP + diphosphate = 5-phospho-alpha-D-ribose 1-diphosphate + uracil [RHEA:13017]

Sub-pathway: UMP from uridine
Step 1 of 1: uridine/cytidine kinase (EC 2.7.1.48). Genes: SAMN05443639_101179 (A0A1H9Z5S0)
  cytidine + ATP = CMP + ADP + H(+) [RHEA:24674]
  uridine + ATP = UMP + ADP + H(+) [RHEA:16825]
